Pathway: Pentose and glucuronate interconversions - Allofrancisella inopinata
KEGG pathway aii00040
Organism: Allofrancisella inopinata (Prokaryotes > Bacteria > other Gammaproteobacteria > Allofrancisella)
The steps and any description are KEGG's general ones. This genome's genes are matched to them by orthology.
Class: Metabolism > Carbohydrate metabolism

Reactions:
* D-Glucose 1-phosphate => UDP-glucose. UTP + D-Glucose 1-phosphate <=> Diphosphate + UDP-glucose (R00289, EC 2.7.7.9). Catalysed by UTP--glucose-1-phosphate uridylyltransferase: galU (E4K63_04855).
* D-Ribulose 5-phosphate <=> D-Xylulose 5-phosphate (R01529, EC 5.1.3.1). Catalysed by ribulose-phosphate 3-epimerase: rpe (E4K63_03100).
